One subsystem of Lactobacillus melliventris strain Hma8 (Tjmoutinho/Lactobacillus), a genome-scale metabolic model of Lactobacillus melliventris: 3 reactions and 1 gene.
The model file names no subsystems; reactions are grouped by the subsystem or pathway that their identifiers have in BiGG, VMH, KEGG or MetaCyc, so a group may be only a fragment of its pathway.

1. rxn07875, EC 1.2.1.-, 1.2.1.86
   H2O + NAD + Geranial <-> NADH + 2 H+ + Geranic acid  (cytosol)
   Genes: 1218507_._3_._peg_._1979

2. rxn07876, EC 1.2.1.-
   H2O + NAD + (R)-(+)-Citronellal <-> NADH + 2 H+ + Citronellate  (cytosol)
   Genes: 1218507_._3_._peg_._1979

3. rxn07885, EC 1.2.1.-
   H2O + NAD + (S)-(-)-Citronellal <-> NADH + 2 H+ + Citronellate  (cytosol)
   Genes: 1218507_._3_._peg_._1979

Subsystem: Geraniol degradation